Protein homeostasis > ubiquitin-proteasome system > 26S proteasome > 19S regulatory particle > non-ATPase components > regulatory component RPN1
Zea mays, MapMan bin assignment (PLAZA 5.0)

Identifier: 19.2.5.2.2.1
Parent bin: Protein homeostasis > ubiquitin-proteasome system > 26S proteasome > 19S regulatory particle > non-ATPase components

Genes assigned to this bin (2):
- LOC103654920 (26S proteasome non-ATPase regulatory subunit 2 homolog A)
- LOC100384330 (uncharacterized LOC100384330)
